NAD Metabolism in Aidingimonas halophila DSM 19219
Subsystem of EMBL GEMs Aidingimonas halophila DSM 19219, a genome-scale metabolic model of Aidingimonas halophila DSM 19219. It holds 4 reactions and 3 genes.
The model file names no subsystems; reactions are grouped by the subsystem or pathway that their identifiers have in BiGG, VMH, KEGG or MetaCyc, so a group may be only a fragment of its pathway.

reaction | equation | compartment | EC | gene rule | PMID
Nicotinate-mononucleotide adenylyltransferase | ATP + Deamino-NAD+ + L-Glutamine + H2O => AMP + L-Glutamate + H+ + NAD+ + Diphosphate | cytosol | 6.3.5.1 | WP_092572245.1 | -
Nicotinamide ribonucleotide phosphohydrolase | H2O + NMN => Phosphate + N Ribosylnicotinamide C11H15N2O5 | cytosol | 3.1.3.5 | WP_092571227.1 or WP_092571857.1 | -
Nucleotide phosphatase | H+ + Nicotinate + Alpha-D-Ribose 1-phosphate => Phosphate + Nicotinate D-ribonucleoside | cytosol | 2.4.2.1 | - | -
Nicotinate D-ribonucleotide synthase (ATP) | ATP + Nicotinate D-ribonucleoside => ADP + H+ + Nicotinate D-ribonucleotide | cytosol | 2.7.1.173 | WP_092571227.1 or WP_092571857.1 | -